Organism: Homo sapiens

Components:
1. GSK3A (Glycogen synthase kinase-3 alpha, UniProt P49840)
2. RCAN1 (Calcipressin-1, UniProt P53805)

hu.MAP: huMAP3_04454.1
Evidence: machine learning method evidence used in automatic assertion (ECO:0008004)

Complex: Predicted complex GSK3A-RCAN1
Complex Portal accession: CPX-12032